Pathway: Methane metabolism - Streptomyces stoeckheimensis
KEGG pathway ssto00680
Organism: Streptomyces stoeckheimensis (Prokaryotes > Bacteria > Actinomycetota > Streptomyces)
Projected from a reference pathway through KEGG orthologs, so not all of it need apply to this organism.
Only part of this genome's gene assignments is listed here.
Class: Metabolism > Energy metabolism

Methane is metabolized principally by methanotrophs and methanogens in the global carbon cycle. Methanotrophs consume methane as the only source of carbon, while methanogens produce methane as a metabolic byproduct. Methylotrophs, which are microorganisms that can obtain energy for growth by oxidizing one-carbon compounds, such as methanol and methane, are situated between methanotrophs and methanogens. Methanogens can obtain energy for growth by converting a limited number of substrates to methane under anaerobic conditions. Three types of methanogenic pathways are known: CO2 to methane, methanol to methane, and acetate to methane. Methanogens use 2-mercaptoethanesulfonate (CoM; coenzyme M) as the terminal methyl carrier in methanogenesis and have four enzymes for CoM biosynthesis. Coenzyme B-Coenzyme M heterodisulfide reductase (Hdr), requiring for the final reaction steps of methanogenic pathway, is divided into two types: cytoplasmic HdrABC in most methanogens and membrane-bound HdrED in Methanosarcina species. In methanotrophs and methyltrophs methane is oxidized to form formaldehyde, which is at the diverging point for further oxidation to CO2 for energy source and assimilation for biosynthesis. There are three pathways that convert formaldehyde to C2 or C3 compounds: serine pathway, ribulose monophosphate pathway, and xylulose monophosphate pathway. The first two pathways are found in prokaryotes and the third is found in yeast. As a special case of methylotrophs, various amines can be used as carbon sources in trimethylamine metabolism.

Serine biosynthesis, glycerate-3P => serine (module M00020, complete in this genome):
1. 3-Phospho-D-glycerate => 3-Phosphonooxypyruvate. 3-Phospho-D-glycerate + NAD+ <=> 3-Phosphonooxypyruvate + NADH + H+ (R01513, EC 1.1.1.95). Catalysed by D-3-phosphoglycerate dehydrogenase / 2-oxoglutarate reductase: serA (ACE1OC_12570).
2. 3-Phosphonooxypyruvate => O-Phospho-L-serine. O-Phospho-L-serine + 2-Oxoglutarate <=> 3-Phosphonooxypyruvate + L-Glutamate (R04173, EC 2.6.1.52). Catalysed by phosphoserine aminotransferase: serC (ACE1OC_23050).
3. O-Phospho-L-serine => L-Serine. O-Phospho-L-serine + H2O <=> L-Serine + Orthophosphate (R00582, EC 3.1.3.3). Catalysed by phosphoserine phosphatase: ACE1OC_20810.

Further reactions:
* Glycine => L-Serine. 5,10-Methylenetetrahydrofolate + Glycine + H2O <=> Tetrahydrofolate + L-Serine (R00945, EC 2.1.2.1). Catalysed by glycine hydroxymethyltransferase: glyA (ACE1OC_12820), glyA (ACE1OC_13400), glyA (ACE1OC_16165).
* 2-Phospho-D-glycerate <=> Phosphoenolpyruvate. 2-Phospho-D-glycerate <=> Phosphoenolpyruvate + H2O (R00658, EC 4.2.1.11). Catalysed by enolase 1/2/3: eno (ACE1OC_24890), eno (ACE1OC_34585).
* Phosphoenolpyruvate => Oxaloacetate. Orthophosphate + Oxaloacetate <=> H2O + Phosphoenolpyruvate + CO2 (R00345, EC 4.1.1.31). Catalysed by phosphoenolpyruvate carboxylase: ppc (ACE1OC_24715).
* Acetyl phosphate <=> Acetyl-CoA. Acetyl-CoA + Orthophosphate <=> CoA + Acetyl phosphate (R00230, EC 2.3.1.8). Catalysed by phosphate acetyltransferase: pta (ACE1OC_13090).
* Acetate <=> Acetyl-CoA. ATP + Acetate + CoA <=> AMP + Diphosphate + Acetyl-CoA (R00235, EC 6.2.1.1). Catalysed by acetyl-CoA synthetase: acs (ACE1OC_18675).
* (2S)-Lactyl-2-diphospho-5'-guanosine + 7,8-Didemethyl-8-hydroxy-5-deazariboflavin => Coenzyme F420-0. 7,8-Didemethyl-8-hydroxy-5-deazariboflavin + (2S)-Lactyl-2-diphospho-5'-guanosine <=> Coenzyme F420-0 + GMP (R09398, EC 2.7.8.28). Catalysed by LPPG:FO 2-phospho-L-lactate transferase: cofD (ACE1OC_25160).
* D-Fructose 1,6-bisphosphate => D-Fructose 6-phosphate. D-Fructose 1,6-bisphosphate + H2O <=> D-Fructose 6-phosphate + Orthophosphate (R00762, EC 3.1.3.11). Catalysed by fructose-1,6-bisphosphatase II: glpX (ACE1OC_14955).
* L-Serine => 5,10-Methylenetetrahydromethanopterin. L-Serine + 5,6,7,8-Tetrahydromethanopterin <=> 5,10-Methylenetetrahydromethanopterin + Glycine + H2O (R09099, EC 2.1.2.1). Catalysed by glycine hydroxymethyltransferase: glyA.
* 2-Phospho-D-glycerate <=> 3-Phospho-D-glycerate (R01518, EC 5.4.2.12). Catalysed by 2,3-bisphosphoglycerate-independent phosphoglycerate mutase: gpmI (ACE1OC_03770).
* Enolpyruvoyl-2-diphospho-5'-guanosine + 7,8-Didemethyl-8-hydroxy-5-deazariboflavin => Dehydro coenzyme F420-0. Enolpyruvoyl-2-diphospho-5'-guanosine + 7,8-Didemethyl-8-hydroxy-5-deazariboflavin <=> GMP + Dehydro coenzyme F420-0 (R12648, EC 2.7.8.28). Catalysed by LPPG:FO 2-phospho-L-lactate transferase: cofD.
* Formate => CO2. Formate + NAD+ <=> H+ + CO2 + NADH (R00519, EC 1.17.1.9). Catalysed by formate dehydrogenase subunit gamma: ACE1OC_02210.

Modules complete in this genome:
* Serine biosynthesis, glycerate-3P => serine (M00020)
